Phosphatidylglycerol biosynthesis in Hirsutella minnesotensis 3608

Class: Phospholipid metabolism. Proteins placed by automatic annotation (unreviewed entries).

Sub-pathway: phosphatidylglycerol from CDP-diacylglycerol
Step 1 of 2: CDP-diacylglycerol--glycerol-3-phosphate 1-phosphatidyltransferase (EC 2.7.8.5). Genes: HIM_09357 (A0A0F8A364)
  a CDP-1,2-diacyl-sn-glycerol + sn-glycerol 3-phosphate = a 1,2-diacyl-sn-glycero-3-phospho-(1'-sn-glycero-3'-phosphate) + CMP + H(+) [RHEA:12593]
